Organism: Zopfia rhizophila CBS 207.26. Proteins placed by automatic annotation (unreviewed entries).

Member: 2-methoxy-6-polyprenyl-1,4-benzoquinol methylase (EC 2.1.1.201). Genes: COQ5 (K469DRAFT_549715, A0A6A6ERG1)
  a 2-methoxy-6-(all-trans-polyprenyl)benzene-1,4-diol + S-adenosyl-L-methionine = a 5-methoxy-2-methyl-3-(all-trans-polyprenyl)benzene-1,4-diol + S-adenosyl-L-homocysteine + H(+) [RHEA:28286]
Member: 3-demethylubiquinol 3-O-methyltransferase (EC 2.1.1.64); polyprenyldihydroxybenzoate methyltransferase (EC 2.1.1.114). Genes: COQ3 (K469DRAFT_712224, A0A6A6EUA4)
  a 3-demethylubiquinol + S-adenosyl-L-methionine = a ubiquinol + S-adenosyl-L-homocysteine + H(+) [RHEA:44380]
  a 3-demethylubiquinone + S-adenosyl-L-methionine = a ubiquinone + S-adenosyl-L-homocysteine [RHEA:81215]
  a 3,4-dihydroxy-5-(all-trans-polyprenyl)benzoate + S-adenosyl-L-methionine = a 4-hydroxy-3-methoxy-5-(all-trans-polyprenyl)benzoate + S-adenosyl-L-homocysteine + H(+) [RHEA:44452]
Member: 4-hydroxybenzoate polyprenyltransferase (EC 2.5.1.39). Genes: K469DRAFT_727240 (A0A6A6E2D2)
  an all-trans-polyprenyl diphosphate + 4-hydroxybenzoate = a 4-hydroxy-3-(all-trans-polyprenyl)benzoate + diphosphate [RHEA:44504]
Member: 3-demethoxyubiquinol 3-hydroxylase (EC 1.14.99.60). Genes: COQ7 (K469DRAFT_652438, A0A6A6ERK9)
  a 5-methoxy-2-methyl-3-(all-trans-polyprenyl)benzene-1,4-diol + AH2 + O2 = a 3-demethylubiquinol + A + H2O [RHEA:50908]
Member: 4-hydroxy-3-methoxy-5-polyprenylbenzoate decarboxylase (EC 4.1.1.130). Genes: COQ4 (K469DRAFT_688431, A0A6A6E4N6)
  a 4-hydroxy-3-methoxy-5-(all-trans-polyprenyl)benzoate + H(+) = a 2-methoxy-6-(all-trans-polyprenyl)phenol + CO2 [RHEA:81179]
Member: 4-hydroxy-3-polyprenylbenzoate 5-hydroxylase (EC 1.14.15.45); 2-methoxy-6-polyprenylphenol 4-hydroxylase (EC 1.14.15.46). Genes: COQ6 (K469DRAFT_704535, A0A6A6EA22)
  a 4-hydroxy-3-(all-trans-polyprenyl)benzoate + 2 reduced [2Fe-2S]-[ferredoxin] + O2 + 2 H(+) = a 3,4-dihydroxy-5-(all-trans-polyprenyl)benzoate + 2 oxidized [2Fe-2S]-[ferredoxin] + H2O [RHEA:81195]
  a 2-methoxy-6-(all-trans-polyprenyl)phenol + 2 reduced [2Fe-2S]-[ferredoxin] + O2 + 2 H(+) = a 2-methoxy-6-(all-trans-polyprenyl)benzene-1,4-diol + 2 oxidized [2Fe-2S]-[ferredoxin] + H2O [RHEA:81183]
Other members. Genes: K469DRAFT_616018 (A0A6A6EWM5)

Pathway: ubiquinone biosynthesis (cofactor biosynthesis) in Zopfia rhizophila CBS 207.26.
